Organism: Asparagus officinalis
Source: MapMan bin assignment (PLAZA 5.0)

Genes assigned to this bin (1):
- evm.TU.AsparagusV1_10.227.V1.1

MapMan bin: Carbohydrate metabolism > starch metabolism > degradation > phosphorylation > dikinase regulator (ESV1)
Identifier: 3.2.3.1.3
Parent bin: Carbohydrate metabolism > starch metabolism > degradation > phosphorylation
